L-serine biosynthesis in Phocaeicola vulgatus CL09T03C04

Class: Amino-acid biosynthesis. Proteins placed by automatic annotation (unreviewed entries).

Sub-pathway: L-serine from 3-phospho-D-glycerate
Step 2 of 3: phosphoserine transaminase (EC 2.6.1.52). Genes: serC (HMPREF1058_03157, I9TZS2)
  O-phospho-L-serine + 2-oxoglutarate = 3-phosphooxypyruvate + L-glutamate [RHEA:14329]
  4-(phosphooxy)-L-threonine + 2-oxoglutarate = (R)-3-hydroxy-2-oxo-4-phosphooxybutanoate + L-glutamate [RHEA:16573]
Step 3 of 3: phosphoserine phosphatase (EC 3.1.3.3). Genes: HMPREF1058_03791 (I9TW46)
  O-phospho-L-serine + H2O = L-serine + phosphate [RHEA:21208]
  O-phospho-D-serine + H2O = D-serine + phosphate [RHEA:24873]
